# Lipid metabolism > phytosterol biosynthesis > phytosterol glycosylation > UDP-glucose:sterol glucosyltransferase

Organism: Durio zibethinus
Source: MapMan bin assignment (PLAZA 5.0)

Genes assigned to this bin (4):
- Duzib177G0051
- Duzib138G1432
- Duzib177G0885
- Duzib133G0327

Identifier: 5.5.3.1
Parent bin: Lipid metabolism > phytosterol biosynthesis > phytosterol glycosylation
